# Monobactam biosynthesis - Pseudodesulfovibrio indicus
KEGG pathway dej00261
Organism: Pseudodesulfovibrio indicus (Prokaryotes > Bacteria > Thermodesulfobacteriota > Pseudodesulfovibrio)
The steps and any description are KEGG's general ones. This genome's genes are matched to them by orthology.
Only part of this genome's gene assignments is listed here.
Class: Metabolism > Biosynthesis of other secondary metabolites

[Reactions]
  L-Aspartate => 4-Phospho-L-aspartate. ATP + L-Aspartate <=> ADP + 4-Phospho-L-aspartate (R00480, EC 2.7.2.4). Catalysed by aspartate kinase: AWY79_12640.
  Sulfate => Adenylyl sulfate. ATP + Sulfate <=> Diphosphate + Adenylyl sulfate (R00529, EC 2.7.7.4). Catalysed by sulfate adenylyltransferase: sat (AWY79_04190), AWY79_13965.
  Pyruvate + L-Aspartate 4-semialdehyde => (2S,4S)-4-Hydroxy-2,3,4,5-tetrahydrodipicolinate. L-Aspartate 4-semialdehyde + Pyruvate <=> (2S,4S)-4-Hydroxy-2,3,4,5-tetrahydrodipicolinate + H2O (R10147, EC 4.3.3.7). Catalysed by 4-hydroxy-tetrahydrodipicolinate synthase: AWY79_11720.
  (2S,4S)-4-Hydroxy-2,3,4,5-tetrahydrodipicolinate => 2,3,4,5-Tetrahydrodipicolinate. 2,3,4,5-Tetrahydrodipicolinate + NAD+ + H2O <=> (2S,4S)-4-Hydroxy-2,3,4,5-tetrahydrodipicolinate + NADH + H+ (R04198, EC 1.17.1.8). Catalysed by 4-hydroxy-tetrahydrodipicolinate reductase: AWY79_13000.
  (2S,4S)-4-Hydroxy-2,3,4,5-tetrahydrodipicolinate => 2,3,4,5-Tetrahydrodipicolinate. 2,3,4,5-Tetrahydrodipicolinate + NADP+ + H2O <=> (2S,4S)-4-Hydroxy-2,3,4,5-tetrahydrodipicolinate + NADPH + H+ (R04199, EC 1.17.1.8). Catalysed by 4-hydroxy-tetrahydrodipicolinate reductase: AWY79_13000.

[Other genes on the map]
  AWY79_10820: aspartate-semialdehyde dehydrogenase [K00133; EC 1.2.1.11]
